hereditary nonpolyposis colorectal cancer type 5
Mus musculus, Rat Genome Database disease ontology annotations

A Lynch syndrome that has material basis in heterozygous mutation in the MSH6 gene on chromosome 2p16.

Identifier: DOID:0070272
Synonyms: hereditary nonpolyposis colon cancer type 5; HNPCC5; Lynch syndrome 5
Parent terms: is a Lynch syndrome
Evidence codes: ISO sequence orthology

Genes annotated directly (2):
- Msh6 (mutS homolog 6): ISO from CTD; ISO from OMIM; ISO from ClinVar PMID:10471527; 2 more
- Ryr1 (ryanodine receptor 1, skeletal muscle): ISO from ClinVar PMID:11709545
